Cell wall organisation > cellulose > cellulose synthase complex (CSC) > CSC trafficking > regulatory protein (SHOU4)
Magnolia biondii, MapMan bin assignment (PLAZA 5.0)

Identifier: 21.1.1.3.1
Parent bin: Cell wall organisation > cellulose > cellulose synthase complex (CSC) > CSC trafficking

Genes assigned to this bin (2):
- MBI16_g05832_MAGBIO
- MBI13_g34047_MAGBIO
